A pathway in Mus musculus.

Steps of the pathway:
- Ca²⁺ leads to Ca²⁺ (dashed line)
- Ca²⁺ stimulates PKC
- Ca²⁺ stimulates Ppp3cb:Ppp3ca:Ppp3cc complex
- PKC stimulates Ppp3cb:Ppp3ca:Ppp3cc complex
- Cd8b1:Cd8a:Cd4 complex binds TCR (stimulated by Lck)
- TCR binds Zap70
- TCR stimulates Lck
- Zap70 stimulates Plcg1
- Lck stimulates CRAC
- PIP2 is converted to IP3 + DAG (catalysed by Plcg1)
- IP3 binds Itprip [endoplasmic reticulum]
- DAG stimulates PKC
- Nfatc2 is converted to Nfatc2 (catalysed by Ppp3cc)
- Nfatc2 leads to Nfatc2 [nucleus] (dashed line)
- Nfatc2 [nucleus] stimulates Mef2d [nucleus]
- Mef2d [nucleus] binds Ep300 [nucleus]
- Ep300 [nucleus] stimulates Nr4a1 [nucleus]
- Nr4a1 [nucleus] stimulates [Apoptosis] [nucleus]
- Hdac1:Hdac2 complex binds Ep300 [nucleus]
- Ca²⁺ binds Calm1
- Ca²⁺ stimulates Capn2
- Ca²⁺ leads to Ca²⁺ [endoplasmic reticulum] (dashed line)
- Calm1 stimulates Ppp3cb:Ppp3ca:Ppp3cc complex
- Calm1 stimulates Cabin1
- Cabin1 inhibits Ppp3cb:Ppp3ca:Ppp3cc complex
- Cabin1 is converted to Cabin1 [nucleus]
- Cabin1 [nucleus] inhibits Mef2d [nucleus]
- Capn2 stimulates Cabin1
- Ca²⁺ [endoplasmic reticulum] leads to Ca²⁺ (dashed line)

Gene products (20): Hdac1, Calm1, Hdac2, Nr4a1, Atp2a1, Ep300, Lck, Ppp3cb, Cabin1, Mef2d, Plcg1, Cd8b1, Cd8a, Cd4, Itprip, Zap70, Ppp3ca, Nfatc2, Capn2, Ppp3cc

Small molecules: IP3 (PubChem-compound 55310), Ca²⁺ (CHEBI:29108), PIP2 (Wikidata Q3083814), DAG (PubChem-compound 6026790)

This is the pathway: Calcium mediated T-cell apoptosis involved in inclusion body myositis
Organism: Mus musculus. WikiPathways WP5142.
This pathway was inferred from Homo sapiens pathway WP5142.gpml (WP5142_r140123) with a 88.0% conversion rate.
Classified as: disease pathway; inclusion body myositis; apoptotic cell death pathway

Inclusion body myositis is a late onset disease of the muscles. It shares both degenerative and autoimmune features, as well as genetic factors, and also is resistant to classical treatments of immunosuppressive drugs. This pathway is based on Figure 3 of Johari M. et al. 2021.

Linked pathways: Apoptosis
Diagram labels: Legend; Extracellular space; Binding; Conversion; Stimulation / activation; Calcium channel regulates intracellular Ca levels; Cytoplasm; Cellular location change; Catalysis; Phosphorylation state; Nucleus; Endoplasmic reticulum
Notes on components:
- Calm1: Refers to the calmodulin family of genes
- TCR: T cell receptor (TCR) complex
- Atp2a1: Calcium channel - Supervises intracellular Ca levels
- Cd8b1: CD8 glycoprotein co-receptor for the T cell receptor (TCR). This is the beta isoform of the protein.
- Cd8a: CD8 glycoprotein co-receptor for the T cell receptor (TCR). This is the alpha isoform of the protein.
- Cd4: CD4 glycoprotein co-receptor for the T cell receptor (TCR).
- Itprip: IP3 receptor for the calcium channel
References:
- Johari M. (2021) Comprehensive transcriptomic analysis shows disturbed calcium homeostasis and deregulation of T lymphocyte apoptosis in inclusion body myositis .